1,4-dihydroxy-2-naphthoate biosynthesis in Aquisphaera giovannonii

Class: Quinol/quinone metabolism. Proteins placed by automatic annotation (unreviewed entries).

Other members. Genes: menC_1 (OJF2_21470, A0A5B9VZ95), menC_2 (OJF2_23270, A0A5B9VZQ9)
